Pathway: Streptomycin biosynthesis - Neisseria arctica
KEGG pathway naw00521
Organism: Neisseria arctica (Prokaryotes > Bacteria > Betaproteobacteria > Neisseria)
Projected from a reference pathway through KEGG orthologs, so not all of it need apply to this organism.
Class: Metabolism > Biosynthesis of other secondary metabolites

Streptomycin is an aminocyclitol-aminoglycoside antibiotic produced by Streptomyces griseus. Streptomycin consists of aminocyclitol (streptidine), 6-deoxyhexose (streptose), and N-methyl-L-glucosamine moieties, which are formed by independent biosynthetic pathways. All of the moieties are derived from D-glucose. The streptidine moiety is synthesized via myo-inositol, which is then oxidized at C-1 and transaminated to give scyllo-inosamine. After phosphorylation, the compound is transamidinated by arginine. The same procedure is repeated at the C-3 position. The streptose moiety is made from D-glucose via a dTDP-glucose pathway. The exact biosynthetic route for the N-methyl-L-glucosamine moiety is unknown, though the biosynthetic gene cluster have been proposed.

dTDP-L-Rha biosynthesis, Glc-1P => dTDP-L-Rha (module M00793, complete in this genome)
1. D-Glucose 1-phosphate => dTDP-glucose. dTTP + D-Glucose 1-phosphate <=> Diphosphate + dTDP-glucose (R02328, EC 2.7.7.24). Catalysed by glucose-1-phosphate thymidylyltransferase: rfbA (LVJ86_02860).
2. dTDP-glucose => dTDP-4-oxo-6-deoxy-D-glucose. dTDP-glucose <=> dTDP-4-oxo-6-deoxy-D-glucose + H2O (R06513, EC 4.2.1.46). Catalysed by dTDP-glucose 4,6-dehydratase: rfbB (LVJ86_02865).
3. dTDP-4-oxo-6-deoxy-D-glucose <=> dTDP-4-dehydro-beta-L-rhamnose (R06514, EC 5.1.3.13). Catalysed by dTDP-4-dehydrorhamnose 3,5-epimerase: rfbC (LVJ86_02855).
4. dTDP-4-dehydro-beta-L-rhamnose => dTDP-L-rhamnose. dTDP-L-rhamnose + NADP+ <=> dTDP-4-dehydro-beta-L-rhamnose + NADPH + H+ (R02777, EC 1.1.1.133). Catalysed by dTDP-4-dehydrorhamnose reductase: rfbD (LVJ86_02320).

Further reactions
  D-Glucose 1-phosphate <=> D-Glucose 6-phosphate (R08639, EC 5.4.2.2). Catalysed by phosphomannomutase / phosphoglucomutase: LVJ86_03570.
  1D-myo-Inositol 3-phosphate => myo-Inositol. 1D-myo-Inositol 3-phosphate + H2O <=> myo-Inositol + Orthophosphate (R01187, EC 3.1.3.25). Catalysed by myo-inositol-1(or 4)-monophosphatase: LVJ86_01640, LVJ86_03020.
  D-Glucose => D-Glucose 6-phosphate. ATP + D-Glucose <=> ADP + D-Glucose 6-phosphate (R00299, EC 2.7.1.2). Catalysed by glucokinase: LVJ86_09095.

Modules complete in this genome
  dTDP-L-Rha biosynthesis, Glc-1P => dTDP-L-Rha (M00793)
